Tricarboxylic acid cycle in Aphanomyces stellatus

Class: Carbohydrate metabolism. Proteins placed by automatic annotation (unreviewed entries).

Sub-pathway: succinate from succinyl-CoA (ligase route)
Step 1 of 1: succinate--CoA ligase (ADP-forming) (EC 6.2.1.5). Genes: Aste57867_12776 (ASTE57867_12776, A0A485KWG4), Aste57867_13545 (ASTE57867_13545, A0A485KYE4)
  succinate + ATP + CoA = succinyl-CoA + ADP + phosphate [RHEA:17661]

Sub-pathway: fumarate from succinate (eukaryal route)
Step 1 of 1: succinate dehydrogenase (EC 1.3.5.1). Genes: Aste57867_21641 (ASTE57867_21641, A0A485LI27), Aste57867_21167 (ASTE57867_21167, A0A485LLH8)
  a quinone + succinate = fumarate + a quinol [RHEA:40523]
